# Nucleotide metabolism > purines > extracellular ATP > ATP exporter (ANT1)

Organism: Triticum dicoccoides
Source: MapMan bin assignment (PLAZA 5.0)

Genes assigned to this bin (2):
- TRIDC1AG053030
- TRIDC1BG060630

Identifier: 6.1.6.1
Parent bin: Nucleotide metabolism > purines > extracellular ATP
